Pathway: Tight junction - Cinclus cinclus (white-throated dipper)
KEGG pathway ccic04530
Organism: Cinclus cinclus (white-throated dipper) (Eukaryotes > Animals > Birds > Passeriformes)
Derived from the reference map by orthology, which does not show that the pathway is active here.
Only part of this genome's gene assignments is listed here.
Class: Cellular Processes > Cellular community - eukaryotes

Interactions and regulation (reference wiring, genes placed by orthology)
Key: -> activation, -| inhibition, => induced expression, =| repressed expression, --- binding, -+- dissociation, ..> indirect effect, -/- lost interaction, ... state change.
CDC42 -> PARD6A/PARD6G/PARD6B
PARD6A/PARD6G/PARD6B --- PALS1; PRKCI/PRKCZ
PRKCI/PRKCZ --- AMOT/AMOTL2/AMOTL1
PRKCI/PRKCZ -> PARD3; LLGL1/LLGL2 (phosphorylation)
AMOT/AMOTL2/AMOTL1 -| ARHGAP17
ARHGAP17 -| CDC42; RAC1
PARD3 -| TIAM1
TIAM1 -> RAC1
LLGL1/LLGL2 --- DLG1; SCRIB
PALS1 --- MPP4; PATJ; MPDZ
PATJ --- AMOT/AMOTL2/AMOTL1
MPDZ --- AMOT/AMOTL2/AMOTL1
PPP2CB group (PPP2CB, PPP2CA, PPP2R1A, PPP2R2C, PPP2R2D, PPP2R2B, PPP2R2A) -| PRKCI/PRKCZ (dephosphorylation)
NF2/134052423 [NF2] -| AMOT/AMOTL2/AMOTL1
CLDN20 group (CLDN20, CLDN23, CLDN1, CLDN18, CLDN11, CLDN16, CLDN2, CLDN5, CLDN19, CLDN12, CLDN25, CLDN10, CLDN34, CLDN14, 134044380 [CLDN], 134047842 [CLDN], 134052497 [CLDN], 134052498 [CLDN], 134052505 [CLDN], 134052974 [CLDN], 134054733 [CLDN], 134055737 [CLDN]) --- CLDN20 group
CLDN20 group --- TJP3; PARD3
TJP3 --- PATJ
OCLN --- OCLN
OCLN --- PARD3
F11R/JAM2/JAM3 --- F11R/JAM2/JAM3
F11R/JAM2/JAM3 --- PARD3
POPDC1 --- POPDC1
TJAP1 --- the complex of DLG3 + DLG2
NEDD4/NEDD4L ubiquitinates DLG3
MARVELD3/134054518 [MARVELD3] --- MARVELD3/134054518 [MARVELD3]
MARVELD3/134054518 [MARVELD3] -| MAP3K1
MAP3K1 -> MAPK10/MAPK8/MAPK9 (phosphorylation)
MAPK10/MAPK8/MAPK9 -> JUN (phosphorylation)
JUN => 134048678 [CD1]
CFTR --- NHERF1
NHERF1 --- EZR/RDX/MSN
EZR/RDX/MSN --- ACTB/ACTG1/134049229 [ACTB_G1]
CGNL1 -| ARHGEF2
ARHGEF2 -> RHOA
RHOA -> GATA4
GATA4 => CLDN20 group
the complex of CDK4 + SYMPK + YBX3 --- CDK4
the complex of CDK4 + SYMPK + YBX3 -> CCND1
the complex of CDK4 + SYMPK + YBX3 => PCNA
the complex of CDK4 + SYMPK + YBX3 =| ERBB2; 134041422 [RUNX1]
Calcium cation -> MAP3K5
MAP3K5 -> MAP2K7
MAP2K7 -> MAPK10/MAPK8/MAPK9
MAPK10/MAPK8/MAPK9 -> SRC
SRC -> OCLN (phosphorylation)
PRKCE -> EZR/RDX/MSN (phosphorylation)
PPP2CB group -| OCLN (dephosphorylation)
CTTN/134043735 [CTTN] --- ACTR2 group (ACTR2, ACTR3B, ACTR3, ARPC5, ARPC5L, ARPC4, ARPC1B, ARPC1A, ARPC2); ACTB/ACTG1/134049229 [ACTB_G1]; WHAMM/WAS
the complex of ACTR2 group + ACTB/ACTG1/134049229 [ACTB_G1] + WHAMM/WAS --- ACTR2 group
PARD3 -> PATJ
RAB13 -| PRKACB
PRKACB -> VASP (phosphorylation)
IGSF5 --- IGSF5
IGSF5 --- MAGI1
MAGI1 --- SYNPO; ACTN1/ACTN4
ACTN1/ACTN4 --- MICALL2
MICALL2 --- RAB8A/RAB8B; RAB13
PRKCI/PRKCZ --- PARD6A/PARD6G/PARD6B
PRKCI/PRKCZ -> STK11 (phosphorylation)
STK11 -> PRKAA2 group (PRKAA2, PRKAA1, PRKAB2, PRKAB1, PRKAG3, PRKAG2, PRKAG1) (phosphorylation)
STK11 -> ARHGEF18
ARHGEF18 -> RHOA
ARHGEF18 --- PATJ
RHOA -> ROCK1/ROCK2
ROCK1/ROCK2 -> MYL2
PRKAA2 group -> MYL2 (phosphorylation, indirect effect)
MYL2 -> MYH9 group (MYH9, MYH11, MYH10, MYL6, MYL9)
ACTB/ACTG1/134049229 [ACTB_G1] --- SYNPO; ACTN1/ACTN4
MARVELD2 --- MARVELD2
MARVELD2 --- 134043291 [TUBA]
134043291 [TUBA] -> CDC42
CDC42 -> WHAMM/WAS
WHAMM/WAS --- ACTR2 group; ACTB/ACTG1/134049229 [ACTB_G1]
ACTR2 group --- ACTB/ACTG1/134049229 [ACTB_G1]
F11R --- F11R
F11R --- AFDN
AFDN --- TJP2; RAP1A
RAP1A -> ITGB1 (indirect effect)
TJP2 --- RAPGEF2
F11R --- RAPGEF6; TJP2
RAPGEF6 -> RAP1A

Genes
CDK4 (134054832): (RefSeq) cyclin-dependent kinase 4 [K02089; EC 2.7.11.22]
PPP2R1A (134055936): serine/threonine-protein phosphatase 2A regulatory subunit A [K03456]
PARD3 (134052355): partitioning defective protein 3 [K04237]
PRKACB (134046983): (RefSeq) cAMP-dependent protein kinase catalytic subunit beta isoform X1 [K04345; EC 2.7.11.11]
RAP1A (134054175): Ras-related protein Rap-1A [K04353]
PPP2R2C (134044241): serine/threonine-protein phosphatase 2A regulatory subunit B [K04354]
PPP2R2D (134046057): serine/threonine-protein phosphatase 2A regulatory subunit B [K04354]
PPP2R2B (134049470): serine/threonine-protein phosphatase 2A regulatory subunit B [K04354]
PPP2R2A (134054667): serine/threonine-protein phosphatase 2A regulatory subunit B [K04354]
PPP2CB (134044108): (RefSeq) serine/threonine-protein phosphatase 2A catalytic subunit beta isoform [K04382; EC 3.1.3.16]
PPP2CA (134049471): (RefSeq) serine/threonine-protein phosphatase 2A catalytic subunit alpha isoform isoform X1 [K04382; EC 3.1.3.16]
RAC1 (134050682): Ras-related C3 botulinum toxin substrate 1 [K04392]
CDC42 (134052973): cell division control protein 42 [K04393]
MAP3K1 (134056235): (RefSeq) mitogen-activated protein kinase kinase kinase 1 isoform X1 [K04416; EC 2.7.11.25]
MAP3K5 (134042558): (RefSeq) mitogen-activated protein kinase kinase kinase 5 [K04426; EC 2.7.11.25]
MAP2K7 (134055478): (RefSeq) LOW QUALITY PROTEIN: dual specificity mitogen-activated protein kinase kinase 7 [K04431; EC 2.7.12.2]
MAPK10 (134044593): (RefSeq) mitogen-activated protein kinase 10 isoform X1 [K04440; EC 2.7.11.24]
MAPK8 (134046418): (RefSeq) mitogen-activated protein kinase 8 isoform X1 [K04440; EC 2.7.11.24]
MAPK9 (134049730): (RefSeq) mitogen-activated protein kinase 9 isoform X1 [K04440; EC 2.7.11.24]
JUN (134046680): transcription factor AP-1 [K04448]
CCND1 (134045852): G1/S-specific cyclin-D1 [K04503]
RHOA (134048567): Ras homolog gene family, member A [K04513]
ROCK1 (134041548): (RefSeq) rho-associated protein kinase 1 isoform X1 [K04514; EC 2.7.11.39]
PCNA (134054666): proliferating cell nuclear antigen [K04802]
CACNA1D (134048836): voltage-dependent calcium channel L type alpha-1D [K04851]
CFTR (134043057): (RefSeq) cystic fibrosis transmembrane conductance regulator [K05031; EC 5.6.1.6]
ERBB2 (134053311): (RefSeq) receptor tyrosine-protein kinase erbB-2 [K05083; EC 2.7.10.1]
MAGI1 (134048907): atrophin-1 interacting protein 3 (BAI1-associated protein 1) [K05631]
134049229: actin beta/gamma 1 [K05692]
ACTB (134050728): actin beta/gamma 1 [K05692]
ACTG1 (134051894): actin beta/gamma 1 [K05692]
ACTN1 (134045833): actinin alpha 1/4 [K05699]
ACTN4 (134056032): actinin alpha 1/4 [K05699]
AFDN (134042604): afadin [K05702]
SRC (134051552): (RefSeq) proto-oncogene tyrosine-protein kinase Src [K05704; EC 2.7.10.2]
ITGB1 (134052406): integrin beta 1 [K05719]
TIAM1 (134054970): T-lymphoma invasion and metastasis-inducing protein 1 [K05731]
WAS (134055633): Wiskott-Aldrich syndrome protein [K05747]
ARPC5 (134046842): actin related protein 2/3 complex, subunit 5 [K05754]
ARPC5L (134051803): actin related protein 2/3 complex, subunit 5 [K05754]
ARPC4 (134048634): actin related protein 2/3 complex, subunit 4 [K05755]
ARPC1B (134050405): actin related protein 2/3 complex, subunit 1A/1B [K05757]
ARPC1A (134050423): actin related protein 2/3 complex, subunit 1A/1B [K05757]
ARPC2 (134047187): actin related protein 2/3 complex, subunit 2 [K05758]
RDX (134041191): radixin [K05762]
MSN (134049931): moesin [K05763]
PRKCI (134047642): (RefSeq) protein kinase C iota type [K06069; EC 2.7.11.13]
CLDN20 (134042545): claudin [K06087]
134044380: claudin [K06087]
CLDN23 (134044504): claudin [K06087]
CLDN1 (134047723): claudin [K06087]
134047842: claudin [K06087]
CLDN18 (134047871): claudin [K06087]
CLDN11 (134047925): claudin [K06087]
CLDN16 (134047930): claudin [K06087]
CLDN2 (134050187): claudin [K06087]
CLDN5 (134051012): claudin [K06087]
134052497: claudin [K06087]
134052498: claudin [K06087]
134052505: claudin [K06087]
CLDN19 (134052906): claudin [K06087]
134052974: claudin [K06087]
CLDN12 (134052989): claudin [K06087]
CLDN25 (134053657): claudin [K06087]
134054733: claudin [K06087]
134055737: claudin [K06087]
CLDN10 (134057806): claudin [K06087]
CLDN34 (134058037): claudin [K06087]
CLDN14 (134058137): claudin [K06087]
OCLN (134054483): occludin [K06088]
F11R (134055114): junctional adhesion molecule 1 [K06089]
PALS1 (134045185): MAGUK p55 subfamily member 5 [K06091]
PATJ (134046582): InaD-like protein [K06092]
PARD6A (134048375): partitioning defective protein 6 [K06093]
PARD6G (134048674): partitioning defective protein 6 [K06093]
PARD6B (134051421): partitioning defective protein 6 [K06093]
LLGL1 (134050685): lethal(2) giant larvae protein [K06094]
LLGL2 (134052228): lethal(2) giant larvae protein [K06094]
MPDZ (134056981): multiple PDZ domain protein [K06095]
TJP3 (134054281): tight junction protein 3 [K06097]
TJP2 (134057055): tight junction protein 2 [K06098]
YBX3 (134043466): cold shock domain protein A [K06099]
SYMPK (134055976): symplekin [K06100]
AMOTL2 (134047770): angiomotin like [K06104]
AMOTL1 (134057399): angiomotin like [K06104]
TJAP1 (134042616): tight junction protein 4 [K06105]
134043735: cortactin [K06106]
CTTN (134045246): cortactin [K06106]
RAB13 (134055191): Ras-related protein Rab-13 [K06109]
VASP (134056005): vasodilator-stimulated phosphoprotein [K06274]
134048678: antigen-presenting glycoprotein CD1d-like [K06448]
JAM2 (134054808): junctional adhesion molecule 2 [K06735]
JAM3 (134053653): junctional adhesion molecule 3 [K06785]
IGSF5 (134058125): junctional adhesion molecule 4 [K06786]
PRKAA2 (134046660): (RefSeq) 5'-AMP-activated protein kinase catalytic subunit alpha-2 [K07198; EC 2.7.11.31]
PRKAA1 (134056393): (RefSeq) 5'-AMP-activated protein kinase catalytic subunit alpha-1 isoform X1 [K07198; EC 2.7.11.31]
PRKAB2 (134046746): 5'-AMP-activated protein kinase, regulatory beta subunit [K07199]
PRKAB1 (134050902): 5'-AMP-activated protein kinase, regulatory beta subunit [K07199]
PRKAG3 (134047230): 5'-AMP-activated protein kinase, regulatory gamma subunit [K07200]
PRKAG2 (134052008): 5'-AMP-activated protein kinase, regulatory gamma subunit [K07200]
PRKAG1 (134054936): 5'-AMP-activated protein kinase, regulatory gamma subunit [K07200]
STK11 (134054488): (RefSeq) serine/threonine-protein kinase STK11 isoform X1 [K07298; EC 2.7.11.1]
134043291: tubulin alpha-3 chain [K07374]
RAB8A (134054517): Ras-related protein Rab-8A [K07901]
RAB8B (134049114): Ras-related protein Rab-8B [K07902]
EZR (134042550): ezrin [K08007]
RAPGEF2 (134044000): Rap guanine nucleotide exchange factor 2 [K08018]
RAPGEF6 (134049511): Rap guanine nucleotide exchange factor 6 [K08020]
134041422: runt-related transcription factor 1 [K08367]
GATA4 (134041555): GATA-binding protein 4 [K09183]
HSPA4 (134049875): heat shock 70kDa protein 4 [K09489]
MYL2 (134050791): myosin regulatory light chain 2 [K10351]
MYH9 (134043591): myosin heavy chain 9/10/11/14 [K10352]
MYH11 (134050601): myosin heavy chain 9/10/11/14 [K10352]
MYH10 (134052170): myosin heavy chain 9/10/11/14 [K10352]
NEDD4 (134049382): (RefSeq) E3 ubiquitin-protein ligase NEDD4 isoform X1 [K10591; EC 2.3.2.26]
DLG2 (134041164): discs large protein 2 [K12075]
DLG1 (134047997): disks large protein 1 [K12076]
MYL6 (134054973): myosin light chain 6 [K12751]
MYL9 (134051173): myosin regulatory light chain 9 [K12755]
ARHGEF2 (134055155): Rho guanine nucleotide exchange factor 2 [K12791]
NEDD4L (134057060): (RefSeq) E3 ubiquitin-protein ligase NEDD4-like isoform X1 [K13305; EC 2.3.2.26]
NHERF1 (134052196): sodium/hydrogen exchange regulatory cofactor NHE-RF1 [K13365]
SCRIB (134043932): protein scribble [K16175]
NF2 (134050798): merlin [K16684]
134052423: merlin [K16684]
AMOT (134050010): angiomotin [K16819]
ACTR2 (134042773): actin-related protein 2 [K17260]
MARVELD2 (134056521): MARVEL domain-containing protein 2 [K17291]
ROCK2 (134042409): (RefSeq) rho-associated protein kinase 2 isoform X1 [K17388; EC 2.7.11.39]
PRKCE (134042132): (RefSeq) protein kinase C epsilon type [K18050; EC 2.7.11.13]
ACTR3B (134044486): actin-related protein 3 [K18584]
ACTR3 (134047257): actin-related protein 3 [K18584]
PRKCZ (134053011): (RefSeq) protein kinase C zeta type isoform X1 [K18952; EC 2.7.11.13]
WHAMM (134049231): WASP homolog-associated protein with actin, membranes and microtubules [K20479]
ARHGAP17 (134050721): Rho GTPase-activating protein 17 [K20638]
ARHGEF18 (134054308): A-kinase anchor protein 18 [K21066]
MICALL2 (134050391): MICAL-like protein 2 [K21068]
DLG3 (134050162): discs large protein 3 [K21098]
MARVELD3 (134048478): MARVEL domain-containing protein 3 [K21099]
134054518: MARVEL domain-containing protein 3 [K21099]
POPDC1 (134041742): blood vessel epicardial substance [K21108]
MPP4 (134047223): MAGUK p55 subfamily member 4 [K21109]
CGNL1 (134049218): cingulin-like protein 1 [K21110]
SYNPO (134049872): synaptopodin [K21112]
